Organism: Pseudothauera rhizosphaerae. Proteins placed by automatic annotation (unreviewed entries).

Sub-pathway: UDP-N-acetyl-alpha-D-glucosamine from N-acetyl-alpha-D-glucosamine 1-phosphate
Step 1 of 1: UDP-N-acetylglucosamine diphosphorylase (EC 2.7.7.23); glucosamine-1-phosphate N-acetyltransferase (EC 2.3.1.157). Genes: glmU (E6O51_14880, A0A4S4AL34)
  N-acetyl-alpha-D-glucosamine 1-phosphate + UTP + H(+) = UDP-N-acetyl-alpha-D-glucosamine + diphosphate [RHEA:13509]
  alpha-D-glucosamine 1-phosphate + acetyl-CoA = N-acetyl-alpha-D-glucosamine 1-phosphate + CoA + H(+) [RHEA:13725]

Pathway: UDP-N-acetyl-alpha-D-glucosamine biosynthesis (nucleotide-sugar biosynthesis) in Pseudothauera rhizosphaerae.
